# Pantothenate and CoA biosynthesis - Vescimonas fastidiosa
KEGG pathway vfa00770
Organism: Vescimonas fastidiosa (Prokaryotes > Bacteria > Clostridia > Vescimonas)
The steps and any description are KEGG's general ones. This genome's genes are matched to them by orthology.
Class: Metabolism > Metabolism of cofactors and vitamins

Reactions
  Pantetheine 4'-phosphate <=> Dephospho-CoA. ATP + Pantetheine 4'-phosphate <=> Diphosphate + Dephospho-CoA (R03035, EC 2.7.7.3). Catalysed by pantetheine-phosphate adenylyltransferase: coaD (MM35RIKEN_00930).
  Pantothenate => D-4'-Phosphopantothenate. ATP + Pantothenate <=> ADP + D-4'-Phosphopantothenate (R03018, EC 2.7.1.33). Catalysed by type III pantothenate kinase: coaX (MM35RIKEN_00820), coaX (MM35RIKEN_06450).
  Pantetheine 4'-phosphate <=> Dephospho-CoA. Dephospho-CoA + H2O <=> Pantetheine 4'-phosphate + AMP (R03036, EC 3.6.1.9). Catalysed by nucleoside triphosphate diphosphatase: MM35RIKEN_15940.
  CoA + Apo-[acyl-carrier protein] => Acyl-carrier protein + Adenosine 3',5'-bisphosphate. CoA + Apo-[acyl-carrier protein] <=> Adenosine 3',5'-bisphosphate + Acyl-carrier protein (R01625, EC 2.7.8.-). Catalysed by 4'-phosphopantetheinyl transferase: MM35RIKEN_04960.
  (R)-2,3-Dihydroxy-3-methylbutanoate => 3-Methyl-2-oxobutanoic acid. (R)-2,3-Dihydroxy-3-methylbutanoate <=> 3-Methyl-2-oxobutanoic acid + H2O (R04441, EC 4.2.1.9). Catalysed by dihydroxy-acid dehydratase: ilvD (MM35RIKEN_04670).
  5,6-Dihydrouracil => 3-Ureidopropionate. 5,6-Dihydrouracil + H2O <=> 3-Ureidopropionate (R02269, EC 3.5.2.2). Catalysed by dihydropyrimidinase: MM35RIKEN_19680.
  Pantetheine => Pantetheine 4'-phosphate. ATP + Pantetheine <=> ADP + Pantetheine 4'-phosphate (R02971, EC 2.7.1.33). Catalysed by type III pantothenate kinase: coaX.
  N-((R)-Pantothenoyl)-L-cysteine => (R)-4'-Phosphopantothenoyl-L-cysteine. ATP + N-((R)-Pantothenoyl)-L-cysteine <=> ADP + (R)-4'-Phosphopantothenoyl-L-cysteine (R04391, EC 2.7.1.33). Catalysed by type III pantothenate kinase: coaX.
